A KEGG organism pathway
Organism: Sphingomonas sanguinis (Prokaryotes > Bacteria > Alphaproteobacteria > Sphingomonas)
Projected from a reference pathway through KEGG orthologs, so not all of it need apply to this organism.

Genes
- KV697_17050: arginase family protein [K01476; EC 3.5.3.1]
- KV697_05010: type III PLP-dependent enzyme [K01581; EC 4.1.1.17]
- petA (KV697_07400): ubiquinol-cytochrome c reductase iron-sulfur subunit [K00411; EC 7.1.1.8]

The pathway described above: Efferocytosis - Sphingomonas sanguinis
KEGG pathway ssag04148
Class: Cellular Processes > Transport and catabolism
